Atrazine degradation - Mycobacterium gallinarum
KEGG pathway mgau00791
Organism: Mycobacterium gallinarum (Prokaryotes > Bacteria > Actinomycetota > Mycobacterium)
Derived from the reference map by orthology, which does not show that the pathway is active here.
Class: Metabolism > Xenobiotics biodegradation and metabolism

## Reactions
- Urea => CO2. Urea + H2O <=> CO2 + 2 Ammonia (R00131, EC 3.5.1.5). Catalysed by urease subunit alpha: ureC (MGALJ_17110); urease subunit beta: ureB (MGALJ_17120); urease subunit gamma: ureA (MGALJ_17130).
- Urea-1-carboxylate => CO2. Urea-1-carboxylate + H2O <=> 2 CO2 + 2 Ammonia (R00005, EC 3.5.1.54). Catalysed by allophanate hydrolase: MGALJ_16720.
- Urea => HCO3-. Urea + 2 H2O <=> HCO3- + 2 Ammonia (R13420, EC 3.5.1.5). Catalysed by urease subunit alpha: ureC; urease subunit beta: ureB; urease subunit gamma: ureA.
- Biuret => Urea-1-carboxylate. Biuret + H2O <=> Urea-1-carboxylate + Ammonia (R05563, EC 3.5.1.84). Catalysed by biuret amidohydrolase: MGALJ_16730.
